One subsystem of EMBL GEMs Desulfovibrio zosterae DSM 11974, a genome-scale metabolic model of Desulfovibrio zosterae DSM 11974: 60 reactions and 79 genes.
The model file names no subsystems; reactions are grouped by the subsystem or pathway that their identifiers have in BiGG, VMH, KEGG or MetaCyc, so a group may be only a fragment of its pathway.

reaction | equation | compartment | EC | gene rule | PMID
2 Phosphoglycolate transport inout via proton symport | H+ [extracellular space] + 2-Phosphoglycolate [extracellular space] <=> 2-Phosphoglycolate [cytosol] + H+ [cytosol] | several | - | - | -
5 Methylthio D ribose transport inout via proton symport | 5-Methylthio-D-ribose [extracellular space] + H+ [extracellular space] <=> 5-Methylthio-D-ribose [cytosol] + H+ [cytosol] | several | - | - | -
L arabinitol transport via passive diffusion | L Arabinitol [extracellular space] <=> L Arabinitol [cytosol] | several | - | - | -
Adenosine transport in via proton symport | Adenosine [extracellular space] + H+ [extracellular space] => Adenosine [cytosol] + H+ [cytosol] | several | - | WP_027723316.1 | -
Agmatine/putrescine antiporter (periplasm) | Putrescine [cytosol] + Agmatine [periplasm] <=> Agmatine [cytosol] + Putrescine [periplasm] | several | - | WP_027723309.1 | -
L-alanine transport via ABC system | ATP [cytosol] + H2O [cytosol] + L-Alanine [extracellular space] => ADP [cytosol] + L-Alanine [cytosol] + H+ [cytosol] + Phosphate [cytosol] | several | - | WP_027721621.1 and WP_027721622.1 and WP_027721623.1 and WP_027721624.1 and WP_027722306.1 | -
Cadmium transport out via ABC system | ATP [cytosol] + Cadmium [cytosol] + H2O [cytosol] => ADP [cytosol] + H+ [cytosol] + Phosphate [cytosol] + Cadmium [extracellular space] | several | 3.6.3.46 | WP_027721791.1 | -
Citrate transport in via Ni complex | Citrate [extracellular space] + H+ [extracellular space] + Nickel [extracellular space] => Citrate [cytosol] + H+ [cytosol] + Nickel [cytosol] | several | - | - | -
Cobalt (Co+2) transport via diffusion (extracellular to cytoplasm) | Co2+ [cytosol] <=> Co2+ [extracellular space] | several | - | WP_027721602.1 | -
Copper export via ATPase | ATP [cytosol] + Cu2+ [cytosol] + H2O [cytosol] => ADP [cytosol] + H+ [cytosol] + Phosphate [cytosol] + Cu2+ [extracellular space] | several | 3.6.3.4 | WP_027723143.1 | -
Cytidine transport in via proton symport | Cytidine [extracellular space] + H+ [extracellular space] => Cytidine [cytosol] + H+ [cytosol] | several | - | WP_027723316.1 | -
D-alanine transport via proton symport | D-Alanine [extracellular space] + H+ [extracellular space] <=> D-Alanine [cytosol] + H+ [cytosol] | several | - | WP_027723140.1 | -
D-serine transport via proton symport | H+ [extracellular space] + D-Serine [extracellular space] <=> H+ [cytosol] + D-Serine [cytosol] | several | - | WP_027723140.1 | -
Iron (II) transport via ABC system | ATP [cytosol] + H2O [cytosol] + Fe2+ [extracellular space] => ADP [cytosol] + Fe2+ [cytosol] + H+ [cytosol] + Phosphate [cytosol] | several | - | WP_027722206.1 or WP_027722268.1 or (WP_027722206.1 and WP_027722207.1) | -
Iron  III  dicitrate transport via ABC system | ATP [cytosol] + H2O [cytosol] + 2 Citrate [extracellular space] + Fe3+ [extracellular space] => ADP [cytosol] + 2 Citrate [cytosol] + Fe3+ [cytosol] + H+ [cytosol] + Phosphate [cytosol] | several | - | WP_027720447.1 and WP_027720448.1 and WP_027720449.1 | -
D-fructose transport via PEP:Pyr PTS | Phosphoenolpyruvate [cytosol] + D-Fructose [extracellular space] => D-Fructose 1-phosphate [cytosol] + Pyruvate [cytosol] | several | - | WP_027721905.1 or (WP_027722881.1 and WP_027722883.1) | -
D-fructose transport in via proton symport (periplasm) | D-Fructose [periplasm] + H+ [periplasm] => D-Fructose [cytosol] + H+ [cytosol] | several | - | WP_027721048.1 | -
D galactose transport in via proton symport | D-Galactose [extracellular space] + H+ [extracellular space] => D-Galactose [cytosol] + H+ [cytosol] | several | - | - | -
D-galacturonate transport via proton symport, reversible | D-Galacturonate [extracellular space] + H+ [extracellular space] <=> D-Galacturonate [cytosol] + H+ [cytosol] | several | - | WP_027721069.1 | -
D-glucuronate transport via proton symport, reversible | D-Glucuronate [extracellular space] + H+ [extracellular space] <=> D-Glucuronate [cytosol] + H+ [cytosol] | several | - | WP_027721069.1 | -
L-glutamine transport via ABC system | ATP [cytosol] + H2O [cytosol] + L-Glutamine [extracellular space] => ADP [cytosol] + L-Glutamine [cytosol] + H+ [cytosol] + Phosphate [cytosol] | several | 3.6.3.21 | (WP_027721926.1 and WP_027721927.1 and WP_027721928.1) or (WP_027722941.1 and WP_027723341.1 and WP_084146956.1) or (WP_027720259.1 and WP_027722279.1 and WP_027722280.1 and WP_027722281.1) | -
L-glutamate transport via ABC system | ATP [cytosol] + H2O [cytosol] + L-Glutamate [extracellular space] => ADP [cytosol] + L-Glutamate [cytosol] + H+ [cytosol] + Phosphate [cytosol] | several | 3.6.3.21 | WP_027721926.1 and WP_027723340.1 | -
Glycine transport via ABC system | ATP [cytosol] + H2O [cytosol] + Glycine [periplasm] => ADP [cytosol] + Glycine [cytosol] + H+ [cytosol] + Phosphate [cytosol] | several | - | WP_027721171.1 and WP_027721172.1 and WP_035075157.1 and WP_051249644.1 | -
Glycine betaine transport via ABC system | ATP [cytosol] + H2O [cytosol] + Glycine betaine [extracellular space] => ADP [cytosol] + Glycine betaine [cytosol] + H+ [cytosol] + Phosphate [cytosol] | several | - | WP_027723180.1 and WP_027723181.1 and WP_027723182.1 | -
Glycine betaine transport via proton symport, reversible | Glycine betaine [extracellular space] + H+ [extracellular space] <=> Glycine betaine [cytosol] + H+ [cytosol] | several | - | - | -
Glycerol transport via uniport (facilitated diffusion) | Glycerol [extracellular space] => Glycerol [cytosol] | several | - | WP_027723289.1 | -
Hexadecanoate transport via proton symport | H+ [extracellular space] + Hexadecanoate (n-C16:0) [extracellular space] => H+ [cytosol] + Hexadecanoate (n-C16:0) [cytosol] | several | - | WP_027722812.1 | -
Hexadecanoate transport via proton symport | H+ [periplasm] + Hexadecanoate (n-C16:0) [periplasm] => H+ [cytosol] + Hexadecanoate (n-C16:0) [cytosol] | several | - | WP_027722812.1 | -
Indoleacetaldehyde transport  extracellular | Indole 3 acetaldehyde [cytosol] <=> Indole 3 acetaldehyde [extracellular space] | several | - | - | -
L-isoleucine transport via ABC system | ATP [cytosol] + H2O [cytosol] + L-Isoleucine [extracellular space] => ADP [cytosol] + H+ [cytosol] + L-Isoleucine [cytosol] + Phosphate [cytosol] | several | - | WP_027721621.1 and WP_027721622.1 and WP_027721623.1 and WP_027721624.1 and WP_027722306.1 | -
Inositol transport in via proton symport | H+ [extracellular space] + Myo-Inositol [extracellular space] <=> H+ [cytosol] + Myo-Inositol [cytosol] | several | - | WP_027722270.1 | -
Potassium transport via uniport (facilitated diffusion) | Potassium [extracellular space] => Potassium [cytosol] | several | - | WP_084146833.1 | -
L-leucine transport via ABC system | ATP [cytosol] + H2O [cytosol] + L-Leucine [extracellular space] => ADP [cytosol] + H+ [cytosol] + L-Leucine [cytosol] + Phosphate [cytosol] | several | - | WP_027721621.1 and WP_027721622.1 and WP_027721623.1 and WP_027721624.1 and WP_027722306.1 | -
L lysine transport out via proton antiport reversible | L-Lysine [cytosol] + H+ [extracellular space] => H+ [cytosol] + L-Lysine [extracellular space] | several | - | WP_027721538.1 | -
Malate HNa lactate antiporter | L-Lactate [cytosol] + Sodium [cytosol] + 2 H+ [extracellular space] + L-Malate [extracellular space] => 2 H+ [cytosol] + L-Malate [cytosol] + L-Lactate [extracellular space] + Sodium [extracellular space] | several | - | WP_027721974.1 | -
MALTHPabc | ATP [cytosol] + H2O [cytosol] + Maltoheptaose [extracellular space] => ADP [cytosol] + H+ [cytosol] + Maltoheptaose [cytosol] + Phosphate [cytosol] | several | - | - | -
Magnesium transport in/out via permease (no H+) | Magnesium [extracellular space] => Magnesium [cytosol] | several | - | WP_027721602.1 or WP_027722677.1 | -
Manganese transport via ABC system | ATP [cytosol] + H2O [cytosol] + Mn2+ [extracellular space] => ADP [cytosol] + H+ [cytosol] + Mn2+ [cytosol] + Phosphate [cytosol] | several | 3.6.3.35 | WP_027720912.1 and WP_027720913.1 and WP_027721811.1 | -
Molybdate transport via ABC system | ATP [cytosol] + H2O [cytosol] + Molybdate [extracellular space] => ADP [cytosol] + H+ [cytosol] + Molybdate [cytosol] + Phosphate [cytosol] | several | 3.6.3.29 | (WP_027720344.1 and WP_027720346.1 and WP_027720348.1 and WP_027721146.1) or (WP_027720344.1 and WP_027720348.1 and WP_027721146.1 and WP_027722516.1) | -
NADH: quinone oxidoreductas, NQR-type | 4 H+ [cytosol] + Sodium [cytosol] + NADH [cytosol] + Ubiquinone-8 [cytosol] => NAD+ [cytosol] + Ubiquinol-8 [cytosol] + 3 H+ [periplasm] + Sodium [periplasm] | several | - | WP_027721739.1 and WP_027721741.1 and WP_027721742.1 and WP_027721743.1 and WP_027721744.1 and WP_035075663.1 | -
Ammonia ireversible transport (periplasm) | H+ [periplasm] + Ammonium [periplasm] => H+ [cytosol] + Ammonium [cytosol] | several | - | WP_051249632.1 | -
Octadecanoate transport via proton symport | H+ [extracellular space] + Octadecanoate (n-C18:0) [extracellular space] => H+ [cytosol] + Octadecanoate (n-C18:0) [cytosol] | several | - | WP_027722812.1 | -
Octadecanoate transport via proton symport | H+ [periplasm] + Octadecanoate (n-C18:0) [periplasm] => H+ [cytosol] + Octadecanoate (n-C18:0) [cytosol] | several | - | WP_027720422.1 | -
Octadecenoate transport via proton symport | H+ [periplasm] + Octadecenoate (n-C18:1) [periplasm] => H+ [cytosol] + Octadecenoate (n-C18:1) [cytosol] | several | - | WP_027720422.1 | -
PACt2r | H+ [extracellular space] + Phenylacetic acid [extracellular space] <=> H+ [cytosol] + Phenylacetic acid [cytosol] | several | - | - | -
Phosphate transport via ABC system | ATP [cytosol] + H2O [cytosol] + Phosphate [extracellular space] => ADP [cytosol] + H+ [cytosol] + 2 Phosphate [cytosol] | several | 3.6.3.27 | WP_027720276.1 or (WP_027720276.1 and WP_027721839.1 and WP_084146950.1 and WP_084146952.1) | -
Phosphate transport in/out via three Na+ symporter | 3 Sodium [extracellular space] + Phosphate [extracellular space] => 3 Sodium [cytosol] + Phosphate [cytosol] | several | - | WP_027722370.1 | -
L-proline transport via ABC system | ATP [cytosol] + H2O [cytosol] + L-Proline [extracellular space] => ADP [cytosol] + H+ [cytosol] + Phosphate [cytosol] + L-Proline [cytosol] | several | - | WP_027723180.1 and WP_027723181.1 and WP_027723182.1 | -
Ferredoxin:NAD oxidoreductase ( 2 protons traslocation) | 3 H+ [cytosol] + NAD+ [cytosol] + Ferredoxin (reduced form 4:2) [cytosol] => NADH [cytosol] + 2 H+ [extracellular space] + Ferredoxin (oxidized form 4:2) [cytosol] | several | - | WP_027721688.1 and WP_027721689.1 and WP_027722567.1 and WP_027722568.1 and WP_027723004.1 and WP_027723434.1 | -
Sulfate transport in via proton symport | H+ [extracellular space] + Sulfate [extracellular space] => H+ [cytosol] + Sulfate [cytosol] | several | - | WP_027721500.1 or WP_051249793.1 | -
Sulfur diffusion | Sulfur [extracellular space] <=> Sulfur [cytosol] | several | - | none (spontaneous) | -
Sulfate transport via ABC system | ATP [cytosol] + H2O [cytosol] + Sulfate [extracellular space] => ADP [cytosol] + H+ [cytosol] + Phosphate [cytosol] + Sulfate [cytosol] | several | 3.6.3.25 | (WP_027720344.1 and WP_027720346.1 and WP_027720348.1 and WP_027721146.1) or (WP_027720344.1 and WP_027720348.1 and WP_027721146.1 and WP_027722516.1) | -
Tartrate/succinate antiporter | Succinate [cytosol] + L-tartrate [extracellular space] <=> L-tartrate [cytosol] + Succinate [extracellular space] | several | - | WP_027721695.1 | -
Thymidine transport in via proton symport | H+ [extracellular space] + Thymidine [extracellular space] => H+ [cytosol] + Thymidine [cytosol] | several | - | WP_027723316.1 | -
Thiosulfate transport via ABC system | ATP [cytosol] + H2O [cytosol] + Thiosulfate [extracellular space] => ADP [cytosol] + H+ [cytosol] + Phosphate [cytosol] + Thiosulfate [cytosol] | several | 3.6.3.25 | (WP_027720344.1 and WP_027720346.1 and WP_027720348.1 and WP_027721146.1) or (WP_027720344.1 and WP_027720348.1 and WP_027721146.1 and WP_027722516.1) | -
Tetradecanoate transport via proton symport | H+ [extracellular space] + Tetradecanoate (n-C14:0) [extracellular space] => H+ [cytosol] + Tetradecanoate (n-C14:0) [cytosol] | several | - | WP_027722812.1 | -
Uracil transport in via proton symport | H+ [extracellular space] + Uracil [extracellular space] => H+ [cytosol] + Uracil [cytosol] | several | - | WP_027722223.1 or WP_035074807.1 | -
Urate permease | H+ [extracellular space] + Urate [extracellular space] <=> H+ [cytosol] + Urate [cytosol] | several | - | - | -
L-valine transport via ABC system | ATP [cytosol] + H2O [cytosol] + L-Valine [extracellular space] => ADP [cytosol] + H+ [cytosol] + Phosphate [cytosol] + L-Valine [cytosol] | several | - | WP_027721621.1 and WP_027721622.1 and WP_027721623.1 and WP_027721624.1 and WP_027722306.1 | -
Zinc transport via ABC system | ATP [cytosol] + H2O [cytosol] + Zinc [extracellular space] => ADP [cytosol] + H+ [cytosol] + Phosphate [cytosol] + Zinc [cytosol] | several | 3.6.3.5 | WP_027720912.1 and WP_027720913.1 and WP_027721811.1 | -

Subsystem: Transport